A KEGG organism pathway
Organism: Ruegeria conchae (Prokaryotes > Bacteria > Alphaproteobacteria > Ruegeria)
The steps and any description are KEGG's general ones. This genome's genes are matched to them by orthology.

[Interactions and regulation (reference wiring, genes placed by orthology)]
  The complex of K3740_16825 [fliN] + K3740_12430 [fliM] + K3740_10695 [fliG] acts indirectly on the complex of motA + K3740_18990 [motB].

[Genes]
  K3740_10695: flagellar motor switch protein FliG [K02410]
  K3740_12430: FliM/FliN family flagellar motor switch protein [K02416]
  K3740_16825: FliM/FliN family flagellar motor C-terminal domain-containing protein [K02417]
  motA (K3740_16855): flagellar motor stator protein MotA [K02556]
  K3740_18990: OmpA family protein [K02557]

The pathway described above: Bacterial chemotaxis - Ruegeria conchae
KEGG pathway rcon02030
Class: Cellular Processes > Cell motility
